Calvin cycle in Brucella anthropi ATCC 49188

Class: Carbohydrate biosynthesis. Proteins placed by automatic annotation (unreviewed entries).

Member: fructose-bisphosphate aldolase (EC 4.1.2.13). Genes: Oant_2904 (A6X308)
  beta-D-fructose 1,6-bisphosphate = D-glyceraldehyde 3-phosphate + dihydroxyacetone phosphate [RHEA:14729]
